L-homocysteine biosynthesis in Talaromyces stipitatus ATCC 10500

Class: Amino-acid biosynthesis. Proteins placed by automatic annotation (unreviewed entries).

Sub-pathway: L-homocysteine from S-adenosyl-L-homocysteine
Step 1 of 1: adenosylhomocysteinase (EC 3.13.2.1). Genes: TSTA_074490 (B8LW43)
  S-adenosyl-L-homocysteine + H2O = L-homocysteine + adenosine [RHEA:21708]
